One subsystem of Kluyveromyces_marxianus (Yeast-Species-GEMs, models), a genome-scale metabolic model of Kluyveromyces marxianus: 10 reactions and 8 genes.

- (R,R)-2,3-butanediol + NAD ⇌ (R)-acetoin + H+ + NADH in the cytoplasm. (R,R)-butanediol dehydrogenase (EC 1.1.1.4), encoded by BDH1 [YAL060W].
- 2-oxobutanoate + H+ + pyruvate → (S)-2-acetyl-2-hydroxybutanoate + CO2 in the mitochondrion. 2-aceto-2-hydroxybutanoate synthase (EC 2.2.1.6), encoded by (ILV6 [W0T8S2_KLUMD] and ILV2 [W0T7M0_KLUMD]) or ILV2 [W0T7M0_KLUMD].
- H+ + 2 pyruvate → 2-acetyllactic acid + CO2 in the mitochondrion. acetolactate synthase (EC 2.2.1.6), encoded by (ILV6 [W0T8S2_KLUMD] and ILV2 [W0T7M0_KLUMD]) or ILV2 [W0T7M0_KLUMD].
- 2 acetyl-CoA ⇌ acetoacetyl-CoA + CoA in the cytoplasm. acetyl-CoA C-acetyltransferase (EC 2.3.1.9), encoded by ERG10 [W0THR7_KLUMD].
- acetoacetyl-CoA + acetyl-CoA + H2O → 3-hydroxy-3-methylglutaryl-CoA + CoA + H+ in the cytoplasm. hydroxymethylglutaryl CoA synthase (EC 2.3.3.10), encoded by ERG13 [W0TFZ8_KLUMD].
- 2 acetyl-CoA ⇌ acetoacetyl-CoA + CoA in the mitochondrion. acetyl-CoA C-acetyltransferase (EC 2.3.1.9), encoded by ERG10 [W0THR7_KLUMD].
- acetoacetyl-CoA + acetyl-CoA + H2O → 3-hydroxy-3-methylglutaryl-CoA + CoA + H+ in the mitochondrion. hydroxymethylglutaryl CoA synthase (EC 2.3.3.10), encoded by ERG13 [W0TFZ8_KLUMD].
- 2-oxoglutarate + gamma-aminobutyrate → L-glutamate + succinic semialdehyde in the cytoplasm. 4-aminobutyrate transaminase (EC 2.6.1.19), encoded by UGA1 [W0T9B9_KLUMD].
- H+ + L-glutamate → CO2 + gamma-aminobutyrate in the cytoplasm. glutamate decarboxylase (EC 4.1.1.15), encoded by GAD1 [W0TAN7_KLUMD].
- H2O + NADP(+) + succinic semialdehyde → 2 H+ + NADPH + succinate in the cytoplasm. succinate-semialdehyde dehydrogenase (NADP) (EC 1.2.1.16), encoded by UGA2 [W0TF38_KLUMD].

Subsystem: Butanoate metabolism